Fatty acid biosynthesis - Cyanobacterium stanieri
KEGG pathway csn00061
Organism: Cyanobacterium stanieri (Prokaryotes > Bacteria > Cyanobacteriota > Cyanobacterium)
Derived from the reference map by orthology, which does not show that the pathway is active here.
Class: Metabolism > Lipid metabolism

Fatty acid biosynthesis, elongation (module M00083, complete in this genome):
(1) Acetyl-[acyl-carrier protein] + Malonyl-[acyl-carrier protein] => Acetoacetyl-[acp]. Acetyl-[acyl-carrier protein] + Malonyl-[acyl-carrier protein] <=> Acetoacetyl-[acp] + CO2 + Acyl-carrier protein (R04355, EC 2.3.1.179). Catalysed by 3-oxoacyl-[acyl-carrier-protein] synthase II: Cyast_0368, Cyast_2340.
(2) Acetoacetyl-[acp] <=> (3R)-3-Hydroxybutanoyl-[acyl-carrier protein]. (3R)-3-Hydroxybutanoyl-[acyl-carrier protein] + NADP+ <=> Acetoacetyl-[acp] + NADPH + H+ (R04533, EC 1.1.1.100). Catalysed by 3-oxoacyl-[acyl-carrier protein] reductase: Cyast_0838.
(3) (3R)-3-Hydroxybutanoyl-[acyl-carrier protein] <=> But-2-enoyl-[acyl-carrier protein]. (3R)-3-Hydroxybutanoyl-[acyl-carrier protein] <=> But-2-enoyl-[acyl-carrier protein] + H2O (R04428, EC 4.2.1.59). Catalysed by 3-hydroxyacyl-[acyl-carrier-protein] dehydratase: Cyast_0392.
(4) But-2-enoyl-[acyl-carrier protein] <=> Butyryl-[acp]. Butyryl-[acp] + NAD+ <=> But-2-enoyl-[acyl-carrier protein] + NADH + H+ (R04429, EC 1.3.1.9). Catalysed by enoyl-[acyl-carrier protein] reductase I: Cyast_0523. Alternatively: Butyryl-[acp] + NADP+ <=> But-2-enoyl-[acyl-carrier protein] + NADPH + H+ (R04430, EC 1.3.1.10). Catalysed by enoyl-[acyl-carrier protein] reductase I: Cyast_0523.
(5) Butyryl-[acp] + Malonyl-[acyl-carrier protein] => 3-Oxohexanoyl-[acp]. Butyryl-[acp] + Malonyl-[acyl-carrier protein] <=> 3-Oxohexanoyl-[acp] + CO2 + Acyl-carrier protein (R04952, EC 2.3.1.179). Catalysed by 3-oxoacyl-[acyl-carrier-protein] synthase II: Cyast_0368, Cyast_2340.
(6) 3-Oxohexanoyl-[acp] <=> (3R)-3-Hydroxyhexanoyl-[acyl-carrier protein]. (3R)-3-Hydroxyhexanoyl-[acyl-carrier protein] + NADP+ <=> 3-Oxohexanoyl-[acp] + NADPH + H+ (R04953, EC 1.1.1.100). Catalysed by 3-oxoacyl-[acyl-carrier protein] reductase: Cyast_0838.
(7) (3R)-3-Hydroxyhexanoyl-[acyl-carrier protein] <=> trans-Hex-2-enoyl-[acp]. (3R)-3-Hydroxyhexanoyl-[acyl-carrier protein] <=> trans-Hex-2-enoyl-[acp] + H2O (R04954, EC 4.2.1.59). Catalysed by 3-hydroxyacyl-[acyl-carrier-protein] dehydratase: Cyast_0392.
(8) trans-Hex-2-enoyl-[acp] <=> Hexanoyl-[acp]. Hexanoyl-[acp] + NAD+ <=> trans-Hex-2-enoyl-[acp] + NADH + H+ (R04955, EC 1.3.1.9). Catalysed by enoyl-[acyl-carrier protein] reductase I: Cyast_0523. Alternatively: Hexanoyl-[acp] + NADP+ <=> trans-Hex-2-enoyl-[acp] + NADPH + H+ (R04956, EC 1.3.1.10). Catalysed by enoyl-[acyl-carrier protein] reductase I: Cyast_0523.
(9) Hexanoyl-[acp] + Malonyl-[acyl-carrier protein] => 3-Oxooctanoyl-[acp]. Hexanoyl-[acp] + Malonyl-[acyl-carrier protein] <=> 3-Oxooctanoyl-[acp] + CO2 + Acyl-carrier protein (R04957, EC 2.3.1.179). Catalysed by 3-oxoacyl-[acyl-carrier-protein] synthase II: Cyast_0368, Cyast_2340.
(10) 3-Oxooctanoyl-[acp] <=> (3R)-3-Hydroxyoctanoyl-[acyl-carrier protein]. (3R)-3-Hydroxyoctanoyl-[acyl-carrier protein] + NADP+ <=> 3-Oxooctanoyl-[acp] + NADPH + H+ (R04536, EC 1.1.1.100). Catalysed by 3-oxoacyl-[acyl-carrier protein] reductase: Cyast_0838.
(11) (3R)-3-Hydroxyoctanoyl-[acyl-carrier protein] <=> trans-Oct-2-enoyl-[acp]. (3R)-3-Hydroxyoctanoyl-[acyl-carrier protein] <=> trans-Oct-2-enoyl-[acp] + H2O (R04537, EC 4.2.1.59). Catalysed by 3-hydroxyacyl-[acyl-carrier-protein] dehydratase: Cyast_0392.
(12) trans-Oct-2-enoyl-[acp] <=> Octanoyl-[acp]. Octanoyl-[acp] + NAD+ <=> trans-Oct-2-enoyl-[acp] + NADH + H+ (R04958, EC 1.3.1.9). Catalysed by enoyl-[acyl-carrier protein] reductase I: Cyast_0523. Alternatively: Octanoyl-[acp] + NADP+ <=> trans-Oct-2-enoyl-[acp] + NADPH + H+ (R04959, EC 1.3.1.10). Catalysed by enoyl-[acyl-carrier protein] reductase I: Cyast_0523.
(13) Octanoyl-[acp] + Malonyl-[acyl-carrier protein] => 3-Oxodecanoyl-[acp]. Octanoyl-[acp] + Malonyl-[acyl-carrier protein] <=> 3-Oxodecanoyl-[acp] + CO2 + Acyl-carrier protein (R04960, EC 2.3.1.179). Catalysed by 3-oxoacyl-[acyl-carrier-protein] synthase II: Cyast_0368, Cyast_2340.
(14) 3-Oxodecanoyl-[acp] <=> (3R)-3-Hydroxydecanoyl-[acyl-carrier protein]. (3R)-3-Hydroxydecanoyl-[acyl-carrier protein] + NADP+ <=> 3-Oxodecanoyl-[acp] + NADPH (R04534, EC 1.1.1.100). Catalysed by 3-oxoacyl-[acyl-carrier protein] reductase: Cyast_0838.
(15) (3R)-3-Hydroxydecanoyl-[acyl-carrier protein] <=> trans-Dec-2-enoyl-[acp]. (3R)-3-Hydroxydecanoyl-[acyl-carrier protein] <=> trans-Dec-2-enoyl-[acp] + H2O (R04535, EC 4.2.1.59). Catalysed by 3-hydroxyacyl-[acyl-carrier-protein] dehydratase: Cyast_0392.
(16) trans-Dec-2-enoyl-[acp] <=> Decanoyl-[acp]. Decanoyl-[acp] + NAD+ <=> trans-Dec-2-enoyl-[acp] + NADH + H+ (R04961, EC 1.3.1.9). Catalysed by enoyl-[acyl-carrier protein] reductase I: Cyast_0523. Alternatively: Decanoyl-[acp] + NADP+ <=> trans-Dec-2-enoyl-[acp] + NADPH + H+ (R04962, EC 1.3.1.10). Catalysed by enoyl-[acyl-carrier protein] reductase I: Cyast_0523.
(17) Decanoyl-[acp] + Malonyl-[acyl-carrier protein] => 3-Oxododecanoyl-[acp]. Decanoyl-[acp] + Malonyl-[acyl-carrier protein] <=> 3-Oxododecanoyl-[acp] + CO2 + Acyl-carrier protein (R04963, EC 2.3.1.179). Catalysed by 3-oxoacyl-[acyl-carrier-protein] synthase II: Cyast_0368, Cyast_2340.
(18) 3-Oxododecanoyl-[acp] <=> (3R)-3-Hydroxydodecanoyl-[acyl-carrier protein]. (3R)-3-Hydroxydodecanoyl-[acyl-carrier protein] + NADP+ <=> 3-Oxododecanoyl-[acp] + NADPH + H+ (R04964, EC 1.1.1.100). Catalysed by 3-oxoacyl-[acyl-carrier protein] reductase: Cyast_0838.
(19) (3R)-3-Hydroxydodecanoyl-[acyl-carrier protein] <=> trans-Dodec-2-enoyl-[acp]. (3R)-3-Hydroxydodecanoyl-[acyl-carrier protein] <=> trans-Dodec-2-enoyl-[acp] + H2O (R04965, EC 4.2.1.59). Catalysed by 3-hydroxyacyl-[acyl-carrier-protein] dehydratase: Cyast_0392.
(20) trans-Dodec-2-enoyl-[acp] <=> Dodecanoyl-[acyl-carrier protein]. Dodecanoyl-[acyl-carrier protein] + NAD+ <=> trans-Dodec-2-enoyl-[acp] + NADH + H+ (R04724, EC 1.3.1.9). Catalysed by enoyl-[acyl-carrier protein] reductase I: Cyast_0523. Alternatively: Dodecanoyl-[acyl-carrier protein] + NADP+ <=> trans-Dodec-2-enoyl-[acp] + NADPH + H+ (R04725, EC 1.3.1.10). Catalysed by enoyl-[acyl-carrier protein] reductase I: Cyast_0523.
(21) Dodecanoyl-[acyl-carrier protein] + Malonyl-[acyl-carrier protein] => 3-Oxotetradecanoyl-[acp]. Dodecanoyl-[acyl-carrier protein] + Malonyl-[acyl-carrier protein] <=> 3-Oxotetradecanoyl-[acp] + CO2 + Acyl-carrier protein (R04726, EC 2.3.1.179). Catalysed by 3-oxoacyl-[acyl-carrier-protein] synthase II: Cyast_0368, Cyast_2340.
(22) 3-Oxotetradecanoyl-[acp] <=> (3R)-3-Hydroxytetradecanoyl-[acyl-carrier protein]. (3R)-3-Hydroxytetradecanoyl-[acyl-carrier protein] + NADP+ <=> 3-Oxotetradecanoyl-[acp] + NADPH + H+ (R04566, EC 1.1.1.100). Catalysed by 3-oxoacyl-[acyl-carrier protein] reductase: Cyast_0838.
(23) (3R)-3-Hydroxytetradecanoyl-[acyl-carrier protein] <=> trans-Tetradec-2-enoyl-[acp]. (3R)-3-Hydroxytetradecanoyl-[acyl-carrier protein] <=> trans-Tetradec-2-enoyl-[acp] + H2O (R04568, EC 4.2.1.59). Catalysed by 3-hydroxyacyl-[acyl-carrier-protein] dehydratase: Cyast_0392.
(24) trans-Tetradec-2-enoyl-[acp] <=> Tetradecanoyl-[acp]. Tetradecanoyl-[acp] + NAD+ <=> trans-Tetradec-2-enoyl-[acp] + NADH + H+ (R04966, EC 1.3.1.9). Catalysed by enoyl-[acyl-carrier protein] reductase I: Cyast_0523. Alternatively: Tetradecanoyl-[acp] + NADP+ <=> trans-Tetradec-2-enoyl-[acp] + NADPH + H+ (R04967, EC 1.3.1.10). Catalysed by enoyl-[acyl-carrier protein] reductase I: Cyast_0523.
(25) Tetradecanoyl-[acp] + Malonyl-[acyl-carrier protein] => 3-Oxohexadecanoyl-[acp]. Tetradecanoyl-[acp] + Malonyl-[acyl-carrier protein] <=> 3-Oxohexadecanoyl-[acp] + CO2 + Acyl-carrier protein (R04968, EC 2.3.1.179). Catalysed by 3-oxoacyl-[acyl-carrier-protein] synthase II: Cyast_0368, Cyast_2340.
(26) 3-Oxohexadecanoyl-[acp] <=> (3R)-3-Hydroxypalmitoyl-[acyl-carrier protein]. (3R)-3-Hydroxypalmitoyl-[acyl-carrier protein] + NADP+ <=> 3-Oxohexadecanoyl-[acp] + NADPH + H+ (R04543, EC 1.1.1.100). Catalysed by 3-oxoacyl-[acyl-carrier protein] reductase: Cyast_0838.
(27) (3R)-3-Hydroxypalmitoyl-[acyl-carrier protein] <=> trans-Hexadec-2-enoyl-[acp]. (3R)-3-Hydroxypalmitoyl-[acyl-carrier protein] <=> trans-Hexadec-2-enoyl-[acp] + H2O (R04544, EC 4.2.1.59). Catalysed by 3-hydroxyacyl-[acyl-carrier-protein] dehydratase: Cyast_0392.
(28) trans-Hexadec-2-enoyl-[acp] <=> Hexadecanoyl-[acp]. Hexadecanoyl-[acp] + NAD+ <=> trans-Hexadec-2-enoyl-[acp] + NADH + H+ (R04969, EC 1.3.1.9). Catalysed by enoyl-[acyl-carrier protein] reductase I: Cyast_0523. Alternatively: Hexadecanoyl-[acp] + NADP+ <=> trans-Hexadec-2-enoyl-[acp] + NADPH + H+ (R04970, EC 1.3.1.10). Catalysed by enoyl-[acyl-carrier protein] reductase I: Cyast_0523.

Fatty acid biosynthesis, initiation (module M00082, complete in this genome):
(1) Acetyl-CoA <=> Malonyl-CoA. ATP + Acetyl-CoA + HCO3- <=> ADP + Orthophosphate + Malonyl-CoA (R00742, EC 6.4.1.2). Catalysed by acetyl-CoA carboxylase, biotin carboxylase subunit: Cyast_2742; acetyl-CoA carboxylase carboxyl transferase subunit alpha: Cyast_1940; acetyl-CoA carboxylase carboxyl transferase subunit beta: Cyast_0413; acetyl-CoA carboxylase biotin carboxyl carrier protein: Cyast_0575.
(2) Malonyl-CoA => Malonyl-[acyl-carrier protein]. Malonyl-CoA + Acyl-carrier protein <=> CoA + Malonyl-[acyl-carrier protein] (R01626, EC 2.3.1.39). Catalysed by [acyl-carrier-protein] S-malonyltransferase: Cyast_1577.
(3) From the substrate of step 1: Acetyl-CoA => Acetyl-[acyl-carrier protein]. Reaction R01624. No gene is listed for this step.
(4) Acetyl-[acyl-carrier protein] + Malonyl-[acyl-carrier protein] => Acetoacetyl-[acp]. Reaction R04355 (Cyast_0368, Cyast_2340), as in step 1 of module M00083.
Alternative to steps 3-4: Acetyl-CoA + Malonyl-[acyl-carrier protein] => Acetoacetyl-[acp]. Acetyl-CoA + Malonyl-[acyl-carrier protein] <=> Acetoacetyl-[acp] + CoA + CO2 (R10707, EC 2.3.1.180). Catalysed by 3-oxoacyl-[acyl-carrier-protein] synthase III: Cyast_2675.

Further reactions:
Hexadecanoic acid => Palmitoyl-CoA. ATP + Hexadecanoic acid + CoA <=> AMP + Palmitoyl-CoA + Diphosphate (R01280, EC 6.2.1.3). Catalysed by long-chain-fatty-acid---CoA ligase: Cyast_2757.
Acyl-[acyl-carrier protein] + Malonyl-[acyl-carrier protein] => 3-Oxoacyl-[acyl-carrier protein]. Acyl-[acyl-carrier protein] + Malonyl-[acyl-carrier protein] <=> 3-Oxoacyl-[acyl-carrier protein] + CO2 + Acyl-carrier protein (R02768, EC 2.3.1.179). Catalysed by 3-oxoacyl-[acyl-carrier-protein] synthase II: Cyast_0368, Cyast_2340.
3-Oxoacyl-[acyl-carrier protein] <=> (3R)-3-Hydroxyacyl-[acyl-carrier protein]. (3R)-3-Hydroxyacyl-[acyl-carrier protein] + NADP+ <=> 3-Oxoacyl-[acyl-carrier protein] + NADPH + H+ (R02767, EC 1.1.1.100). Catalysed by 3-oxoacyl-[acyl-carrier protein] reductase: Cyast_0838.
(3R)-3-Hydroxyacyl-[acyl-carrier protein] <=> trans-2,3-Dehydroacyl-[acyl-carrier protein]. (3R)-3-Hydroxyacyl-[acyl-carrier protein] <=> trans-2,3-Dehydroacyl-[acyl-carrier protein] + H2O (R10208, EC 4.2.1.59). Catalysed by 3-hydroxyacyl-[acyl-carrier-protein] dehydratase: Cyast_0392.
trans-2,3-Dehydroacyl-[acyl-carrier protein] <=> Acyl-[acyl-carrier protein]. Acyl-[acyl-carrier protein] + NAD+ <=> trans-2,3-Dehydroacyl-[acyl-carrier protein] + NADH + H+ (R01403, EC 1.3.1.9). Catalysed by enoyl-[acyl-carrier protein] reductase I: Cyast_0523.
trans-2,3-Dehydroacyl-[acyl-carrier protein] <=> Acyl-[acyl-carrier protein]. Acyl-[acyl-carrier protein] + NADP+ <=> trans-2,3-Dehydroacyl-[acyl-carrier protein] + NADPH + H+ (R01404, EC 1.3.1.10). Catalysed by enoyl-[acyl-carrier protein] reductase I: Cyast_0523.
Hexadecanoyl-[acp] + Malonyl-[acyl-carrier protein] => 3-Oxostearoyl-[acp]. Hexadecanoyl-[acp] + Malonyl-[acyl-carrier protein] <=> 3-Oxostearoyl-[acp] + Acyl-carrier protein + CO2 (R07762, EC 2.3.1.179). Catalysed by 3-oxoacyl-[acyl-carrier-protein] synthase II: Cyast_0368, Cyast_2340.
3-Oxostearoyl-[acp] <=> (3R)-3-Hydroxyoctadecanoyl-[acyl-carrier protein]. 3-Oxostearoyl-[acp] + NADPH + H+ <=> (3R)-3-Hydroxyoctadecanoyl-[acyl-carrier protein] + NADP+ (R07763, EC 1.1.1.100). Catalysed by 3-oxoacyl-[acyl-carrier protein] reductase: Cyast_0838.
(3R)-3-Hydroxyoctadecanoyl-[acyl-carrier protein] <=> (2E)-Octadecenoyl-[acp]. (3R)-3-Hydroxyoctadecanoyl-[acyl-carrier protein] <=> (2E)-Octadecenoyl-[acp] + H2O (R07764, EC 2.3.1.-, 4.2.1.-). Catalysed by 3-hydroxyacyl-[acyl-carrier-protein] dehydratase: Cyast_0392.
(2E)-Octadecenoyl-[acp] <=> Octadecanoyl-[acyl-carrier protein]. (2E)-Octadecenoyl-[acp] + NADH + H+ <=> Octadecanoyl-[acyl-carrier protein] + NAD+ (R07765, EC 1.3.1.9). Catalysed by enoyl-[acyl-carrier protein] reductase I: Cyast_0523.
Long-chain fatty acid => Long-chain acyl-CoA. ATP + Long-chain fatty acid + CoA <=> AMP + Diphosphate + Long-chain acyl-CoA (R00390, EC 6.2.1.3). Catalysed by long-chain-fatty-acid---CoA ligase: Cyast_2757.

Other genes on the map:
Cyast_0367: acyl carrier protein [K02078]

Modules complete in this genome:
beta-Oxidation, acyl-CoA synthesis (M00086)
Fatty acid biosynthesis, initiation (M00082)
Fatty acid biosynthesis, elongation (M00083)
